Organism: Oryzisolibacter propanilivorax. Proteins placed by automatic annotation (unreviewed entries).

Sub-pathway: isopentenyl diphosphate from 1-deoxy-D-xylulose 5-phosphate
Step 1 of 6: 1-deoxy-D-xylulose-5-phosphate reductoisomerase (EC 1.1.1.267). Genes: dxr (SAMN05428957_10576, A0A1G9SQ23)
  2-C-methyl-D-erythritol 4-phosphate + NADP(+) = 1-deoxy-D-xylulose 5-phosphate + NADPH + H(+) [RHEA:13717]
Step 2 of 6: 2-C-methyl-D-erythritol 4-phosphate cytidylyltransferase (EC 2.7.7.60). Genes: ispD (SAMN05428957_101384, A0A1G9PFP9)
  2-C-methyl-D-erythritol 4-phosphate + CTP + H(+) = 4-CDP-2-C-methyl-D-erythritol + diphosphate [RHEA:13429]
Step 3 of 6: 4-(cytidine 5'-diphospho)-2-C-methyl-D-erythritol kinase (EC 2.7.1.148). Genes: ispE (SAMN05428957_103160, A0A1G9RBE3)
  4-CDP-2-C-methyl-D-erythritol + ATP = 4-CDP-2-C-methyl-D-erythritol 2-phosphate + ADP + H(+) [RHEA:18437]
Step 4 of 6: 2-C-methyl-D-erythritol 2,4-cyclodiphosphate synthase (EC 4.6.1.12). Genes: ispF (SAMN05428957_101385, A0A1G9PGI8)
  4-CDP-2-C-methyl-D-erythritol 2-phosphate = 2-C-methyl-D-erythritol 2,4-cyclic diphosphate + CMP [RHEA:23864]
Step 5 of 6: (E)-4-hydroxy-3-methylbut-2-enyl-diphosphate synthase (flavodoxin) (EC 1.17.7.3). Genes: ispG (SAMN05428957_10613, A0A1G9TAV0)
  (2E)-4-hydroxy-3-methylbut-2-enyl diphosphate + oxidized [flavodoxin] + H2O + 2 H(+) = 2-C-methyl-D-erythritol 2,4-cyclic diphosphate + reduced [flavodoxin] [RHEA:43604]
Step 6 of 6: 4-hydroxy-3-methylbut-2-enyl diphosphate reductase (EC 1.17.7.4). Genes: ispH (SAMN05428957_103201, A0A1G9REP4)
  dimethylallyl diphosphate + 2 oxidized [2Fe-2S]-[ferredoxin] + H2O = (2E)-4-hydroxy-3-methylbut-2-enyl diphosphate + 2 reduced [2Fe-2S]-[ferredoxin] + 2 H(+) [RHEA:24825]
  isopentenyl diphosphate + 2 oxidized [2Fe-2S]-[ferredoxin] + H2O = (2E)-4-hydroxy-3-methylbut-2-enyl diphosphate + 2 reduced [2Fe-2S]-[ferredoxin] + 2 H(+) [RHEA:24488]

Pathway: isopentenyl diphosphate biosynthesis via DXP pathway (isoprenoid biosynthesis) in Oryzisolibacter propanilivorax.
